Tyrosine, Tryptophan, and Phenylalanine Metabolism in Thiothrix disciformis DSM 14473
Subsystem of EMBL GEMs Thiothrix disciformis DSM 14473, a genome-scale metabolic model of Thiothrix disciformis DSM 14473. It holds 19 reactions and 26 genes.
The model file names no subsystems; reactions are grouped by the subsystem or pathway that their identifiers have in BiGG, VMH, KEGG or MetaCyc, so a group may be only a fragment of its pathway.

reaction | equation | compartment | EC | gene rule | PMID
DDPA: 3-deoxy-D-arabino-heptulosonate 7-phosphate synthetase | D-Erythrose 4-phosphate + H2O + Phosphoenolpyruvate → 2-Dehydro-3-deoxy-D-arabino-heptonate 7-phosphate + Phosphate | cytosol | 2.5.1.54 | WP_020393922.1 or WP_026154873.1 | -
DHQS: 3-dehydroquinate synthase | 2-Dehydro-3-deoxy-D-arabino-heptonate 7-phosphate → 3-Dehydroquinate + Phosphate | cytosol | 4.2.3.4 | WP_020395286.1 or WP_020395707.1 | -
DHQTi: 3-dehydroquinate dehydratase, irreversible | 3-Dehydroquinate → 3-Dehydroshikimate + H2O | cytosol | 4.2.1.10 | WP_020396866.1 | -
SHK3Dr: Shikimate dehydrogenase | 3-Dehydroshikimate + H+ + NADPH ⇌ NADP+ + Shikimate | cytosol | 1.1.1.282 | WP_020396297.1 or WP_020396870.1 | -
SHKK: Shikimate kinase | ATP + Shikimate → ADP + H+ + Shikimate 5-phosphate | cytosol | 2.7.1.71 | WP_020395287.1 or WP_020395707.1 | -
PSCVT: 3-phosphoshikimate 1-carboxyvinyltransferase | Phosphoenolpyruvate + Shikimate 5-phosphate ⇌ 5-O-(1-Carboxyvinyl)-3-phosphoshikimate + Phosphate | cytosol | 2.5.1.19 | WP_020395013.1 | -
CHORS: Chorismate synthase | 5-O-(1-Carboxyvinyl)-3-phosphoshikimate → Chorismate + Phosphate | cytosol | 4.2.3.5 | WP_020395755.1 | -
ANS: Anthranilate synthase | Chorismate + L-Glutamine → Anthranilate + L-Glutamate + H+ + Pyruvate | cytosol | 4.1.3.27 | WP_020394985.1 or (WP_020397072.1 and WP_020397073.1) | -
ANPRT: Anthranilate phosphoribosyltransferase | Anthranilate + 5-Phospho-alpha-D-ribose 1-diphosphate → Diphosphate + N-(5-Phospho-D-ribosyl)anthranilate | cytosol | 2.4.2.18 | WP_020394985.1 or WP_026154841.1 | -
PRAIi: Phosphoribosylanthranilate isomerase (irreversible) | N-(5-Phospho-D-ribosyl)anthranilate → 1-(2-Carboxyphenylamino)-1-deoxy-D-ribulose 5-phosphate | cytosol | 5.3.1.24 | WP_033406106.1 | -
IGPS: Indole-3-glycerol-phosphate synthase | 1-(2-Carboxyphenylamino)-1-deoxy-D-ribulose 5-phosphate + H+ → C'-(3-Indolyl)-glycerol 3-phosphate + CO2 + H2O | cytosol | 4.1.1.48 | WP_020395064.1 | -
TRPS1: Tryptophan synthase (indoleglycerol phosphate) | C'-(3-Indolyl)-glycerol 3-phosphate + L-Serine → Glyceraldehyde 3-phosphate + H2O + L-Tryptophan | cytosol | 4.2.1.20 | (WP_020395016.1 and WP_020396219.1) or (WP_020396219.1 and WP_083900651.1) | -
TRPS3: Tryptophan synthase (indoleglycerol phosphate) | C'-(3-Indolyl)-glycerol 3-phosphate → Glyceraldehyde 3-phosphate + Indole | cytosol | 4.2.1.20 | WP_020396219.1 | -
TRPS2: Tryptophan synthase (indole) | Indole + L-Serine → H2O + L-Tryptophan | cytosol | 4.2.1.20 | WP_083900651.1 | -
PHETA1: Phenylalanine transaminase | 2-Oxoglutarate + L-Phenylalanine ⇌ L-Glutamate + Phenylpyruvate | cytosol | 2.6.1.9 | WP_020394418.1 or WP_020394531.1 or WP_020394546.1 or WP_020395015.1 or WP_026154861.1 | -
TYRTA: Tyrosine transaminase | 2-Oxoglutarate + L-Tyrosine ⇌ 3-(4-Hydroxyphenyl)pyruvate + L-Glutamate | cytosol | 2.6.1.1, 2.6.1.5, 2.6.1.57 | WP_020394418.1 or WP_020394531.1 or WP_020394546.1 or WP_020395015.1 | -
CHORM: Chorismate mutase | Chorismate → Prephenate | cytosol | 5.4.99.5 | WP_020395886.1 | -
PPND: Prephenate dehydrogenase | NAD+ + Prephenate → 3-(4-Hydroxyphenyl)pyruvate + CO2 + NADH | cytosol | 1.3.1.12 | WP_020395013.1 or WP_020395014.1 | -
PPNDH: Prephenate dehydratase | H+ + Prephenate → CO2 + H2O + Phenylpyruvate | cytosol | 4.2.1.91 | WP_020395886.1 | -

Genes: WP_020394985.1, WP_026154841.1, WP_020397072.1, WP_020397073.1, WP_020395886.1, WP_020395755.1, WP_020393922.1, WP_026154873.1, WP_020395286.1, WP_020395707.1, WP_020396866.1, WP_020395064.1, WP_020394418.1, WP_020394531.1, WP_020394546.1, WP_020395015.1, WP_026154861.1, WP_020395013.1, WP_020395014.1, WP_033406106.1, WP_020396297.1, WP_020396870.1, WP_020395287.1, WP_020395016.1, WP_020396219.1, WP_083900651.1